Pathway: Terpenoid backbone biosynthesis - Boleophthalmus pectinirostris (great blue-spotted mudskipper)
KEGG pathway bpec00900
Organism: Boleophthalmus pectinirostris (great blue-spotted mudskipper) (Eukaryotes > Animals > Fishes > other Teleostei)
Genes are placed on KEGG's reference pathway by orthology. The organism may not use every step.
Class: Metabolism > Metabolism of terpenoids and polyketides

Terpenoids, also known as isoprenoids, are a large class of natural products consisting of isoprene (C5) units. There are two biosynthetic pathways, the mevalonate pathway and the non-mevalonate pathway or the MEP/DOXP pathway, for the terpenoid building blocks: isopentenyl diphosphate (IPP) and dimethylallyl diphosphate (DMAPP). The action of prenyltransferases then generates higher-order building blocks: geranyl diphosphate (GPP), farsenyl diphosphate (FPP), and geranylgeranyl diphosphate (GGPP), which are the precursors of monoterpenoids (C10), sesquiterpenoids (C15), and diterpenoids (C20), respectively. Condensation of these building blocks gives rise to the precursors of sterols (C30) and carotenoids (C40). The MEP/DOXP pathway is absent in higher animals and fungi, but in green plants the MEP/DOXP and mevalonate pathways co-exist in separate cellular compartments. The MEP/DOXP pathway, operating in the plastids, is responsible for the formation of essential oil monoterpenes and linalyl acetate, some sesquiterpenes, diterpenes, and carotenoids and phytol. The mevalonate pathway, operating in the cytosol, gives rise to triterpenes, sterols, and most sesquiterpenes.

C5 isoprenoid biosynthesis, mevalonate pathway (module M00095, complete in this genome):
(1) Acetyl-CoA <=> Acetoacetyl-CoA. 2 Acetyl-CoA <=> CoA + Acetoacetyl-CoA (R00238, EC 2.3.1.9). Catalysed by acetyl-CoA C-acetyltransferase: acat2 (110162712), acat1 (110169015).
(2) Acetoacetyl-CoA + Acetyl-CoA => (S)-3-Hydroxy-3-methylglutaryl-CoA. (S)-3-Hydroxy-3-methylglutaryl-CoA + CoA <=> Acetyl-CoA + H2O + Acetoacetyl-CoA (R01978, EC 2.3.3.10). Catalysed by hydroxymethylglutaryl-CoA synthase: hmgcs1 (110161598).
(3) (S)-3-Hydroxy-3-methylglutaryl-CoA => (R)-Mevalonate. (R)-Mevalonate + CoA + 2 NADP+ <=> (S)-3-Hydroxy-3-methylglutaryl-CoA + 2 NADPH + 2 H+ (R02082, EC 1.1.1.34). Catalysed by hydroxymethylglutaryl-CoA reductase (NADPH): 110157405, hmgcr (110172435).
(4) (R)-Mevalonate => (R)-5-Phosphomevalonate. ATP + (R)-Mevalonate <=> ADP + (R)-5-Phosphomevalonate (R02245, EC 2.7.1.36). Catalysed by mevalonate kinase: mvk (110156749).
(5) (R)-5-Phosphomevalonate => (R)-5-Diphosphomevalonate. ATP + (R)-5-Phosphomevalonate <=> ADP + (R)-5-Diphosphomevalonate (R03245, EC 2.7.4.2). Catalysed by phosphomevalonate kinase: pmvk (110173784).
(6) (R)-5-Diphosphomevalonate => Isopentenyl diphosphate. ATP + (R)-5-Diphosphomevalonate <=> ADP + Orthophosphate + Isopentenyl diphosphate + CO2 (R01121, EC 4.1.1.33). Catalysed by diphosphomevalonate decarboxylase: mvda (110175244).
(7) Isopentenyl diphosphate <=> Dimethylallyl diphosphate (R01123, EC 5.3.3.2). Catalysed by isopentenyl-diphosphate Delta-isomerase: idi1 (110158663).

C10-C20 isoprenoid biosynthesis, non-plant eukaryotes (module M00367, complete in this genome):
(1) Dimethylallyl diphosphate + Isopentenyl diphosphate => Geranyl diphosphate. Dimethylallyl diphosphate + Isopentenyl diphosphate <=> Diphosphate + Geranyl diphosphate (R01658, EC 2.5.1.1). Catalysed by farnesyl diphosphate synthase: fdps (110163068); geranylgeranyl diphosphate synthase, type III: ggps1 (110157161).
(2) Geranyl diphosphate + Isopentenyl diphosphate => trans,trans-Farnesyl diphosphate. Geranyl diphosphate + Isopentenyl diphosphate <=> Diphosphate + trans,trans-Farnesyl diphosphate (R02003, EC 2.5.1.10). Catalysed by farnesyl diphosphate synthase: fdps; geranylgeranyl diphosphate synthase, type III: ggps1.
(3) trans,trans-Farnesyl diphosphate + Isopentenyl diphosphate => Geranylgeranyl diphosphate. trans,trans-Farnesyl diphosphate + Isopentenyl diphosphate <=> Diphosphate + Geranylgeranyl diphosphate (R02061, EC 2.5.1.29). Catalysed by geranylgeranyl diphosphate synthase, type III: ggps1.

Further reactions:
  trans,trans-Farnesyl diphosphate => ditrans,polycis-Polyprenyl diphosphate. trans,trans-Farnesyl diphosphate + n Isopentenyl diphosphate <=> ditrans,polycis-Polyprenyl diphosphate + n Diphosphate (R05556, EC 2.5.1.87). Catalysed by ditrans,polycis-polyprenyl diphosphate synthase: dhdds (110174299); dehydrodolichyl diphosphate syntase complex subunit NUS1: nus1 (110156971).
  trans,trans-Farnesyl diphosphate => all-trans-Decaprenyl diphosphate. trans,trans-Farnesyl diphosphate + 7 Isopentenyl diphosphate <=> all-trans-Decaprenyl diphosphate + 7 Diphosphate (R09249, EC 2.5.1.91). Catalysed by decaprenyl-diphosphate synthase subunit 1: pdss1 (110170083); decaprenyl-diphosphate synthase subunit 2: pdss2 (110155616).
  trans,trans-Farnesyl diphosphate => S-Farnesyl protein. trans,trans-Farnesyl diphosphate + Protein-cysteine <=> S-Farnesyl protein + Diphosphate (R09844, EC 2.5.1.58). Catalysed by protein farnesyltransferase subunit beta: fntb (110159349); protein farnesyltransferase/geranylgeranyltransferase type-1 subunit alpha: fnta (110166430).
  S-Farnesyl protein => Protein C-terminal S-farnesyl-L-cysteine. S-Farnesyl protein + H2O <=> Protein C-terminal S-farnesyl-L-cysteine + Peptide (R09845, EC 3.4.24.84). Catalysed by STE24 endopeptidase: zmpste24 (110155658); intramembrane prenyl-peptidase: rce1a (110170730).
  Protein C-terminal S-farnesyl-L-cysteine => Protein C-terminal S-farnesyl-L-cysteine methyl ester. S-Adenosyl-L-methionine + Protein C-terminal S-farnesyl-L-cysteine <=> S-Adenosyl-L-homocysteine + Protein C-terminal S-farnesyl-L-cysteine methyl ester (R04496, EC 2.1.1.100). Catalysed by protein-S-isoprenylcysteine O-methyltransferase: icmt (110165621).
  Farnesylcysteine => 2-trans,6-trans-Farnesal. Farnesylcysteine + Oxygen + H2O <=> 2-trans,6-trans-Farnesal + L-Cysteine + Hydrogen peroxide (R09562, EC 1.8.3.5, 1.8.3.6). Catalysed by prenylcysteine oxidase / farnesylcysteine lyase: pcyox1l (110155903), pcyox1 (110160541).

Modules complete in this genome:
  C10-C20 isoprenoid biosynthesis, non-plant eukaryotes (M00367)
  C5 isoprenoid biosynthesis, mevalonate pathway (M00095)
